# Pinene, camphor and geraniol degradation - Streptomyces cyaneochromogenes
KEGG pathway scya00907
Organism: Streptomyces cyaneochromogenes (Prokaryotes > Bacteria > Actinomycetota > Streptomyces)
Genes are placed on KEGG's reference pathway by orthology. The organism may not use every step.
Class: Metabolism > Metabolism of terpenoids and polyketides

Reactions:
- 3-Hydroxy-3-(4-methylpent-3-en-1-yl)glutaryl-CoA => 7-Methyl-3-oxo-6-octenoyl-CoA. 3-Hydroxy-3-(4-methylpent-3-en-1-yl)glutaryl-CoA <=> 7-Methyl-3-oxo-6-octenoyl-CoA + Acetate (R08090, EC 4.1.3.4). Catalysed by hydroxymethylglutaryl-CoA lyase: EJ357_16780.
- 7-Methyl-3-oxo-6-octenoyl-CoA => 5-Methylhex-4-enoyl-CoA. 7-Methyl-3-oxo-6-octenoyl-CoA + CoA <=> 5-Methylhex-4-enoyl-CoA + Acetyl-CoA (R08091, EC 2.3.1.16). Catalysed by acetyl-CoA acyltransferase: EJ357_07260, EJ357_11875, EJ357_13705, EJ357_35665, EJ357_42500.
- (2E)-5-Methylhexa-2,4-dienoyl-CoA => 3-Hydroxy-5-methylhex-4-enoyl-CoA. (2E)-5-Methylhexa-2,4-dienoyl-CoA + H2O <=> 3-Hydroxy-5-methylhex-4-enoyl-CoA (R08093, EC 4.2.1.17). Catalysed by enoyl-CoA hydratase: EJ357_32155; 3-hydroxyacyl-CoA dehydrogenase / enoyl-CoA hydratase / 3-hydroxybutyryl-CoA epimerase: EJ357_40390.
- 3-Hydroxy-5-methylhex-4-enoyl-CoA => 5-Methyl-3-oxo-4-hexenoyl-CoA. 3-Hydroxy-5-methylhex-4-enoyl-CoA + NAD+ <=> 5-Methyl-3-oxo-4-hexenoyl-CoA + NADH + H+ (R08094, EC 1.1.1.35). Catalysed by 3-hydroxyacyl-CoA dehydrogenase / enoyl-CoA hydratase / 3-hydroxybutyryl-CoA epimerase: EJ357_40390.
- 5-Methyl-3-oxo-4-hexenoyl-CoA => 3-Methylcrotonyl-CoA. 5-Methyl-3-oxo-4-hexenoyl-CoA + CoA <=> 3-Methylcrotonyl-CoA + Acetyl-CoA (R08095, EC 2.3.1.16). Catalysed by acetyl-CoA acyltransferase: EJ357_07260, EJ357_11875, EJ357_13705, EJ357_35665, EJ357_42500.
- cis-2-Methyl-5-isopropylhexa-2,5-dienoyl-CoA => 3-Hydroxy-2,6-dimethyl-5-methylene-heptanoyl-CoA. cis-2-Methyl-5-isopropylhexa-2,5-dienoyl-CoA + H2O <=> 3-Hydroxy-2,6-dimethyl-5-methylene-heptanoyl-CoA (R06411, EC 4.2.1.17). Catalysed by enoyl-CoA hydratase: EJ357_32155; 3-hydroxyacyl-CoA dehydrogenase / enoyl-CoA hydratase / 3-hydroxybutyryl-CoA epimerase: EJ357_40390.
- trans-2-Methyl-5-isopropylhexa-2,5-dienoyl-CoA => 3-Hydroxy-2,6-dimethyl-5-methylene-heptanoyl-CoA. trans-2-Methyl-5-isopropylhexa-2,5-dienoyl-CoA + H2O <=> 3-Hydroxy-2,6-dimethyl-5-methylene-heptanoyl-CoA (R06412, EC 4.2.1.17). Catalysed by enoyl-CoA hydratase: EJ357_32155; 3-hydroxyacyl-CoA dehydrogenase / enoyl-CoA hydratase / 3-hydroxybutyryl-CoA epimerase: EJ357_40390.
